Target: Plek
Organism: Rattus norvegicus (translated from human by orthology)
Identifier: Q4KM33
Protein name: Pleckstrin

Regulation collected from pathway and interaction resources:
Phosphorylation at Ser113 by Prkca [SIGNOR; PMID 7559487]
Phosphorylation at Ser117 by Prkca [BEL-Large-Corpus, HPRD, KEA, PhosphoNetworks, PhosphoSite, SIGNOR, phosphoELM; PMID 17570479, 7559487, 8615792, 96007467, 15212693]; Prkca [SIGNOR; PMID 7559487, 8615792]; Prkcb [HPRD, PhosphoSite, phosphoELM]; Prkcg [HPRD, PhosphoSite, phosphoELM]; Prkcd [HPRD, PhosphoSite, phosphoELM]; Prkce [HPRD, PhosphoSite, phosphoELM]